superpathway of isoleucine and valine biosynthesis

Organism: Solanum melongena
Source: EggplantCyc enzyme list, placed on PMN pathways by enzyme name (computationally predicted pathway/genome database)

Steps:
[L-valine biosynthesis]
1. H+ + 2 pyruvate => (S)-2-acetolactate + CO2 (EC 2.2.1.6; ACETOLACTSYN-RXN)
   enzyme: acetolactate synthase, encoded by SME2.5_03440.1_G00007.1, SME2.5_03440.1_G00008.1, SME2.5_00872.1_G00002.1, SME2.5_00872.1_G00003.1, SME2.5_07737.1_G00002.1, SME2.5_00002.1_G00028.1, SME2.5_09811.1_G00002.1, SME2.5_01473.1_G00008.1
2. (S)-2-acetolactate + NADPH + H+ => (2R)-2,3-dihydroxy-3-methylbutanoate + NADP+ (EC 1.1.1.86; ACETOLACTREDUCTOISOM-RXN)
   enzyme: (2R)-2,3-dihydroxy-3-methylbutanoate:NADP+ oxidoreductase (isomerizing), encoded by SME2.5_05137.1_G00005.1, SME2.5_00502.1_G00010.1
3. (2R)-2,3-dihydroxy-3-methylbutanoate => 3-methyl-2-oxobutanoate + H2O (EC 4.2.1.9; DIHYDROXYISOVALDEHYDRAT-RXN)
   enzyme: 2,3-dihydroxy-isovalerate dehydratase, encoded by SME2.5_03182.1_G00003.1, SME2.5_03182.1_G00005.1, SME2.5_07093.1_G00003.1
4. L-glutamate + 3-methyl-2-oxobutanoate <=> L-valine + 2-oxoglutarate (EC 2.6.1.42; BRANCHED-CHAINAMINOTRANSFERVAL-RXN)
   no enzyme is linked to this step in the database
[L-isoleucine biosynthesis I (from threonine)]
5. L-threonine => (Z)-2-aminobutenoate + H2O (RXN-15122)
   enzyme: threonine deaminase, encoded by SME2.5_00162.1_G00020.1, SME2.5_00162.1_G00021.1, SME2.5_00162.1_G00022.1, SME2.5_30568.1_G00001.1, SME2.5_03336.1_G00007.1, SME2.5_00228.1_G00002.1, SME2.5_03745.1_G00001.1, SME2.5_07653.1_G00001.1, SME2.5_07653.1_G00002.1, SME2.5_01301.1_G00002.1
6. (Z)-2-aminobutenoate => 2-iminobutanoate (RXN-15121; spontaneous)
7. 2-iminobutanoate + H2O => 2-oxobutanoate + ammonium (EC 3.5.99.10; RXN-15123; spontaneous)
   follows step 5
8. H+ + pyruvate + 2-oxobutanoate => (S)-2-aceto-2-hydroxybutanoate + CO2 (EC 2.2.1.6; ACETOOHBUTSYN-RXN)
   no enzyme is linked to this step in the database
   follows step 5
9. H+ + (S)-2-aceto-2-hydroxybutanoate + NADPH => (R)-2,3-dihydroxy-3-methylpentanoate + NADP+ (EC 1.1.1.86; ACETOOHBUTREDUCTOISOM-RXN)
   no enzyme is linked to this step in the database
10. (R)-2,3-dihydroxy-3-methylpentanoate => (3S)-3-methyl-2-oxopentanoate + H2O (EC 4.2.1.9; DIHYDROXYMETVALDEHYDRAT-RXN)
   no enzyme is linked to this step in the database
11. L-glutamate + (3S)-3-methyl-2-oxopentanoate => L-isoleucine + 2-oxoglutarate (EC 2.6.1.42; BRANCHED-CHAINAMINOTRANSFERILEU-RXN)
   no enzyme is linked to this step in the database

Genes (23): SME2.5_03440.1_G00007.1, SME2.5_03440.1_G00008.1, SME2.5_00872.1_G00002.1, SME2.5_00872.1_G00003.1, SME2.5_07737.1_G00002.1, SME2.5_00002.1_G00028.1, SME2.5_09811.1_G00002.1, SME2.5_01473.1_G00008.1, SME2.5_05137.1_G00005.1, SME2.5_00502.1_G00010.1, SME2.5_03182.1_G00003.1, SME2.5_03182.1_G00005.1, SME2.5_07093.1_G00003.1, SME2.5_00162.1_G00020.1, SME2.5_00162.1_G00021.1, SME2.5_00162.1_G00022.1, SME2.5_30568.1_G00001.1, SME2.5_03336.1_G00007.1, SME2.5_00228.1_G00002.1, SME2.5_03745.1_G00001.1, SME2.5_07653.1_G00001.1, SME2.5_07653.1_G00002.1, SME2.5_01301.1_G00002.1

Identifier: ILE-VAL-PWY
Pathway class: Amino acid families
Sub-pathways: L-isoleucine biosynthesis I (from threonine); L-valine biosynthesis
Evidence in the reference record: computational
